Organism: Vaccinium macrocarpon
Source: MapMan bin assignment (PLAZA 5.0)

Genes assigned to this bin (1):
- vmacro05415

MapMan bin: Cellular respiration > oxidative phosphorylation > NADH dehydrogenase complex > non-core modules > component NduFS4
Identifier: 2.4.1.4.3
Parent bin: Cellular respiration > oxidative phosphorylation > NADH dehydrogenase complex > non-core modules
